Riboflavin biosynthesis in Senegalimassilia anaerobia

Class: Cofactor biosynthesis. Proteins placed by automatic annotation (unreviewed entries).

Sub-pathway: 2-hydroxy-3-oxobutyl phosphate from D-ribulose 5-phosphate
Step 1 of 1: 3,4-dihydroxy-2-butanone-4-phosphate synthase (EC 4.1.99.12); GTP cyclohydrolase II (EC 3.5.4.25). Genes: ribBA (C1880_02745, A0A369LBJ0)
  D-ribulose 5-phosphate = (2S)-2-hydroxy-3-oxobutyl phosphate + formate + H(+) [RHEA:18457]
  GTP + 4 H2O = 2,5-diamino-6-hydroxy-4-(5-phosphoribosylamino)-pyrimidine + formate + 2 phosphate + 3 H(+) [RHEA:23704]

Sub-pathway: 5-amino-6-(D-ribitylamino)uracil from GTP
Step 2 of 4: diaminohydroxyphosphoribosylaminopyrimidine deaminase (EC 3.5.4.26); 5-amino-6-(5-phosphoribosylamino)uracil reductase (EC 1.1.1.193). Genes: ribD (C1880_02755, A0A369LC88)
  2,5-diamino-6-hydroxy-4-(5-phosphoribosylamino)-pyrimidine + H2O + H(+) = 5-amino-6-(5-phospho-D-ribosylamino)uracil + NH4(+) [RHEA:21868]
  5-amino-6-(5-phospho-D-ribitylamino)uracil + NADP(+) = 5-amino-6-(5-phospho-D-ribosylamino)uracil + NADPH + H(+) [RHEA:17845]

Sub-pathway: riboflavin from 2-hydroxy-3-oxobutyl phosphate and 5-amino-6-(D-ribitylamino)uracil
Step 1 of 2: 6,7-dimethyl-8-ribityllumazine synthase (EC 2.5.1.78). Genes: ribH (C1880_02740, A0A369LDB4)
  (2S)-2-hydroxy-3-oxobutyl phosphate + 5-amino-6-(D-ribitylamino)uracil = 6,7-dimethyl-8-(1-D-ribityl)lumazine + phosphate + 2 H2O + H(+) [RHEA:26152]
